Pathway: Biosynthesis of various antibiotics - Caballeronia insecticola
KEGG pathway buo00998
Organism: Caballeronia insecticola (Prokaryotes > Bacteria > Betaproteobacteria > Caballeronia)
The steps and any description are KEGG's general ones. This genome's genes are matched to them by orthology.
Class: Metabolism > Biosynthesis of other secondary metabolites

[Reactions]
* Anthraniloyl-CoA => 2-Methylquinolin-4-ol. Anthraniloyl-CoA + 2 Malonyl-CoA <=> 2-Methylquinolin-4-ol + 3 CO2 + 3 CoA (R12049, EC 2.3.1.-). Catalysed by acyl carrier protein: acpP (BRPE64_ACDS19770), acpP (BRPE64_DCDS06340), BRPE64_DCDS06350, BRPE64_DCDS07350.
* Phosphoenolpyruvate <=> 3-Phosphonopyruvate (R00661, EC 5.4.2.9). Catalysed by phosphoenolpyruvate phosphomutase: BRPE64_ACDS07730.
* 3-Phosphonopyruvate => Phosphonoacetaldehyde. 3-Phosphonopyruvate <=> Phosphonoacetaldehyde + CO2 (R04053, EC 4.1.1.82). Catalysed by phosphonopyruvate decarboxylase: BRPE64_ACDS07740.
